# Chloroalkane and chloroalkene degradation - Micrococcus terreus
KEGG pathway mteu00625
Organism: Micrococcus terreus (Prokaryotes > Bacteria > Actinomycetota > Micrococcus)
Projected from a reference pathway through KEGG orthologs, so not all of it need apply to this organism.
Class: Metabolism > Xenobiotics biodegradation and metabolism

[Reactions]
Formaldehyde => Formate. Formaldehyde + NAD+ + H2O <=> Formate + NADH + H+ (R00604, EC 1.2.1.46). Catalysed by glutathione-independent formaldehyde dehydrogenase: R3I42_05315.
Chloroacetaldehyde => Chloroacetic acid. Chloroacetaldehyde + NAD+ + H2O <=> Chloroacetic acid + NADH + H+ (R05286, EC 1.2.1.3). Catalysed by aldehyde dehydrogenase (NAD+): R3I42_11350.
trans-3-Chloro-2-propene-1-ol => trans-3-Chloroallyl aldehyde. trans-3-Chloro-2-propene-1-ol + NAD+ <=> trans-3-Chloroallyl aldehyde + NADH + H+ (R05233, EC 1.1.1.1). Catalysed by alcohol dehydrogenase, propanol-preferring: adhP (R3I42_10270), R3I42_10755, R3I42_13815, R3I42_08960.
trans-3-Chloroallyl aldehyde => trans-3-Chloroacrylic acid. trans-3-Chloroallyl aldehyde + H2O <=> trans-3-Chloroacrylic acid + 2 H+ (R05237, EC 1.2.1.3). Catalysed by aldehyde dehydrogenase (NAD+): R3I42_11350.
cis-3-Chloro-2-propene-1-ol => cis-3-Chloroallyl aldehyde. cis-3-Chloro-2-propene-1-ol + NAD+ <=> cis-3-Chloroallyl aldehyde + NADH + H+ (R05234, EC 1.1.1.1). Catalysed by alcohol dehydrogenase, propanol-preferring: adhP, R3I42_10755, R3I42_13815, R3I42_08960.
cis-3-Chloroallyl aldehyde => cis-3-Chloroacrylic acid. cis-3-Chloroallyl aldehyde + H2O <=> cis-3-Chloroacrylic acid + 2 H+ (R05238, EC 1.2.1.3). Catalysed by aldehyde dehydrogenase (NAD+): R3I42_11350.
